Organism: Asparagus officinalis
Source: MapMan bin assignment (PLAZA 5.0)

Genes assigned to this bin (1):
- evm.TU.AsparagusV1_08.1003.V1.1

MapMan bin: Protein biosynthesis > aminoacyl-tRNA synthetase activities > phenylalanine-tRNA ligase heterodimer > subunit beta
Identifier: 17.2.16.2
Parent bin: Protein biosynthesis > aminoacyl-tRNA synthetase activities > phenylalanine-tRNA ligase heterodimer
